Chromatin organisation > nucleosome remodeling > SWI/SNF chromatin remodeling complexes > plant-specific components
Acer truncatum, MapMan bin assignment (PLAZA 5.0)

Identifier: 12.4.1.3
Parent bin: Chromatin organisation > nucleosome remodeling > SWI/SNF chromatin remodeling complexes
Child terms with annotated genes: Chromatin organisation > nucleosome remodeling > SWI/SNF chromatin remodeling complexes > plant-specific components > component LFR (1); Chromatin organisation > nucleosome remodeling > SWI/SNF chromatin remodeling complexes > plant-specific components > component G2481-1 (1); Chromatin organisation > nucleosome remodeling > SWI/SNF chromatin remodeling complexes > plant-specific components > component DSSP-related (2); Chromatin organisation > nucleosome remodeling > SWI/SNF chromatin remodeling complexes > plant-specific components > component LUH (3)

Chromatin organisation > nucleosome remodeling > SWI/SNF chromatin remodeling complexes > plant-specific components > component LFR (1):
- Atru.chr4.2312

Chromatin organisation > nucleosome remodeling > SWI/SNF chromatin remodeling complexes > plant-specific components > component G2481-1 (1):
- Atru.chr9.1295

Chromatin organisation > nucleosome remodeling > SWI/SNF chromatin remodeling complexes > plant-specific components > component DSSP-related (2):
Atru.chr8.463, Atru.chr9.413

Chromatin organisation > nucleosome remodeling > SWI/SNF chromatin remodeling complexes > plant-specific components > component LUH (3):
Atru.chr4.1725, Atru.chr7.1275, Atru.chr7.2343
